Pentose phosphate pathway in Euroglyphus maynei

Class: Carbohydrate degradation. Proteins placed by automatic annotation (unreviewed entries).

Sub-pathway: D-ribose 5-phosphate from D-ribulose 5-phosphate (non-oxidative stage)
Step 1 of 1: ribose-5-phosphate isomerase (EC 5.3.1.6). Genes: BLA29_004903 (A0A1Y3APH5)
  aldehydo-D-ribose 5-phosphate = D-ribulose 5-phosphate [RHEA:14657]

Sub-pathway: D-glyceraldehyde 3-phosphate and beta-D-fructose 6-phosphate from D-ribose 5-phosphate and D-xylulose 5-phosphate (non-oxidative stage)
Step 2 of 3: transaldolase (EC 2.2.1.2). Genes: BLA29_000772 (A0A1Y3BAP3)
  D-sedoheptulose 7-phosphate + D-glyceraldehyde 3-phosphate = D-erythrose 4-phosphate + beta-D-fructose 6-phosphate [RHEA:17053]

Sub-pathway: D-ribulose 5-phosphate from D-glucose 6-phosphate (oxidative stage)
Step 1 of 3: glucose-6-phosphate dehydrogenase (NADP(+)) (EC 1.1.1.49); glucose-6-phosphate dehydrogenase [NAD(P)(+)] (EC 1.1.1.363). Genes: BLA29_006906 (A0A1Y3B1F9), BLA29_003653 (A0A1Y3BIG7)
  D-glucose 6-phosphate + NADP(+) = 6-phospho-D-glucono-1,5-lactone + NADPH + H(+) [RHEA:15841]
Step 2 of 3: 6-phosphogluconolactonase (EC 3.1.1.31). Genes: BLA29_003807 (A0A1Y3AVD5)
  6-phospho-D-glucono-1,5-lactone + H2O = 6-phospho-D-gluconate + H(+) [RHEA:12556]
Step 3 of 3: phosphogluconate dehydrogenase (NADP(+)-dependent, decarboxylating) (EC 1.1.1.44). Genes: BLA29_003806 (A0A1Y3APU2)
  6-phospho-D-gluconate + NADP(+) = D-ribulose 5-phosphate + CO2 + NADPH [RHEA:10116]
